MapMan bin: Lipid metabolism > glycerolipid biosynthesis > triacylglycerol > acyl-CoA:diacylglycerol acyltransferase activities
Species: Oropetium thomaeum
Database: MapMan bin assignment (PLAZA 5.0)
Identifier: 5.2.3.1
Parent bin: Lipid metabolism > glycerolipid biosynthesis > triacylglycerol
Child terms with annotated genes: Lipid metabolism > glycerolipid biosynthesis > triacylglycerol > acyl-CoA:diacylglycerol acyltransferase activities > acyl-CoA:diacylglycerol acyltransferase (DGAT1) (2); Lipid metabolism > glycerolipid biosynthesis > triacylglycerol > acyl-CoA:diacylglycerol acyltransferase activities > acyl-CoA:diacylglycerol acyltransferase (DGAT2) (2); Lipid metabolism > glycerolipid biosynthesis > triacylglycerol > acyl-CoA:diacylglycerol acyltransferase activities > cytosolic acyl-CoA:diacylglycerol acyltransferase (DGAT3) (1)

Lipid metabolism > glycerolipid biosynthesis > triacylglycerol > acyl-CoA:diacylglycerol acyltransferase activities > acyl-CoA:diacylglycerol acyltransferase (DGAT1) (2):
Ot_Chr2_g17615 Ot_Chr5_g03182

Lipid metabolism > glycerolipid biosynthesis > triacylglycerol > acyl-CoA:diacylglycerol acyltransferase activities > acyl-CoA:diacylglycerol acyltransferase (DGAT2) (2):
Ot_Chr1_gn31482, Ot_Chr2_g23487

Lipid metabolism > glycerolipid biosynthesis > triacylglycerol > acyl-CoA:diacylglycerol acyltransferase activities > cytosolic acyl-CoA:diacylglycerol acyltransferase (DGAT3) (1):
Ot_Chr5_g15462
